# Base excision repair - Phytohabitans flavus
KEGG pathway pfla03410
Organism: Phytohabitans flavus (Prokaryotes > Bacteria > Actinomycetota > Phytohabitans)
Derived from the reference map by orthology, which does not show that the pathway is active here.
Class: Genetic Information Processing > Replication and repair

[Genes]
nth (Pflav_067820): endonuclease III [K10773; EC 3.2.2.-, 4.2.99.18]
Pflav_078520: hypothetical protein [K03648; EC 3.2.2.27]
Pflav_067280: A/G-specific adenine glycosylase [K03575; EC 3.2.2.31]
Pflav_007430: putative 3-methyladenine DNA glycosylase [K03652; EC 3.2.2.21]
Pflav_071070: formamidopyrimidine-DNA glycosylase [K10563; EC 3.2.2.23, 4.2.99.18]
mutM (Pflav_085820): formamidopyrimidine-DNA glycosylase [K10563; EC 3.2.2.23, 4.2.99.18]
nei_1 (Pflav_081680): endonuclease VIII [K05522; EC 3.2.2.-, 4.2.99.18]
nei_2 (Pflav_087690): putative endonuclease 8 2 [K05522; EC 3.2.2.-, 4.2.99.18]
Pflav_083140: DNA-3-methyladenine glycosylase 2 family protein [K01247; EC 3.2.2.21]
Pflav_050640: AraC family transcriptional regulator [K13529; EC 3.2.2.21]
Pflav_063040: DNA-3-methyladenine glycosylase [K13529; EC 3.2.2.21]
tag (Pflav_065270): DNA-3-methyladenine glycosylase I [K01246; EC 3.2.2.20]
Pflav_049430: mismatch-specific DNA-glycosylase [K03649; EC 3.2.2.28]
Pflav_045920: mismatch-specific DNA-glycosylase [K03649; EC 3.2.2.28]
Pflav_079590: uracil-DNA glycosylase [K21929; EC 3.2.2.27]
Pflav_087950: hypothetical protein [K21929; EC 3.2.2.27]
xthA (Pflav_090870): exodeoxyribonuclease III [K01142; EC 3.1.11.2]
nfo (Pflav_070270): deoxyribonuclease IV [K01151; EC 3.1.21.2]
Pflav_090180: hypothetical protein [K01151; EC 3.1.21.2]
Pflav_090190: hypothetical protein [K01151; EC 3.1.21.2]
Pflav_005160: DNA polymerase (POL I) [K02335; EC 2.7.7.7]
ligA2 (Pflav_039130): DNA ligase 2 [K01972; EC 6.5.1.2]
ligA (Pflav_084820): DNA ligase [K01972; EC 6.5.1.2]
